Organism: Ligilactobacillus ceti DSM 22408. Proteins placed by automatic annotation (unreviewed entries).

Sub-pathway: GMP from guanine
Step 1 of 1: hypoxanthine phosphoribosyltransferase (EC 2.4.2.8). Genes: IV53_GL000172 (A0A0R2KJ88)
  IMP + diphosphate = hypoxanthine + 5-phospho-alpha-D-ribose 1-diphosphate [RHEA:17973]
  GMP + diphosphate = guanine + 5-phospho-alpha-D-ribose 1-diphosphate [RHEA:25424]

Pathway: GMP biosynthesis via salvage pathway (purine metabolism) in Ligilactobacillus ceti DSM 22408.
